Chlamydia suis 6.2.2.1-1
========================

Carbohydrate-active enzymes of this genome, by CAZy family (locus or protein name [GenBank protein]).
Taxonomy ID: 83559
Lineage: cellular organisms; Bacteria; Pseudomonadati; PVC group; Chlamydiota; Chlamydiia; Chlamydiales; Chlamydiaceae; Chlamydia/Chlamydophila group; Chlamydia
Glycoside Hydrolases (GH) in 4 proteins; GlycosylTransferases (GT) in 11 proteins; Carbohydrate Esterases (CE) in 1 proteins; Carbohydrate-Binding Modules (CBM) in 4 proteins

GH77
  INQ89_03335 [QYC78624.1]
GH171
  INQ89_01055 [QYC79129.1]
GT5
  INQ89_02315 (fragment) [QYC79336.1]
  INQ89_02320 (GlgA) (fragment) [QYC79337.1]
  INQ89_02310 (fragment) [QYC79335.1]
GT19
  INQ89_05105 (LpxB) [QYC78936.1]
GT28
  INQ89_02010 (MurG) [QYC79292.1]
GT30
  INQ89_03995 (WaaA) [QYC78735.1]
GT35
  INQ89_04220 [QYC78774.1]
GT44
  INQ89_03765 [QYC78700.1]
  INQ89_03760 [QYC78699.1]
GT119
  INQ89_01705 [QYC79242.1]
  INQ89_02005 (fragment) [QYC79291.1]
CE11
  INQ89_00680 [QYC79062.1]
CBM48+GH13
  INQ89_03105 [QYC78583.1]
  INQ89_02835 (GlgB) [QYC78536.1]
CBM50
  INQ89_01030 [QYC79125.1]
CBM50+CBM50
  INQ89_01990 [QYC79288.1]